A KEGG organism pathway
Organism: Spiribacter curvatus (Prokaryotes > Bacteria > other Gammaproteobacteria > Spiribacter)
Genes are placed on KEGG's reference pathway by orthology. The organism may not use every step.

Reaction sequence 1:
1. L-Aspartate => Iminoaspartate. L-Aspartate + Oxygen <=> Iminoaspartate + Hydrogen peroxide (R00481, EC 1.4.3.16). Catalysed by L-aspartate oxidase: SPICUR_03635.
2. Iminoaspartate => Quinolinate. Quinolinate + 2 H2O + Orthophosphate <=> Iminoaspartate + Glycerone phosphate (R04292, EC 2.5.1.72). Catalysed by quinolinate synthase: SPICUR_03630.
3. Quinolinate => Nicotinate D-ribonucleotide. Nicotinate D-ribonucleotide + Diphosphate + CO2 <=> Quinolinate + 5-Phospho-alpha-D-ribose 1-diphosphate (R03348, EC 2.4.2.19). Catalysed by nicotinate-nucleotide pyrophosphorylase (carboxylating): SPICUR_03640.
4. Nicotinate D-ribonucleotide <=> Deamino-NAD+. ATP + Nicotinate D-ribonucleotide <=> Diphosphate + Deamino-NAD+ (R03005, EC 2.7.7.18). Catalysed by nicotinate-nucleotide adenylyltransferase: SPICUR_08055.
5. Deamino-NAD+ => NAD+. ATP + Deamino-NAD+ + L-Glutamine + H2O <=> AMP + Diphosphate + NAD+ + L-Glutamate (R00257, EC 6.3.5.1). Catalysed by NAD+ synthase (glutamine-hydrolysing): SPICUR_02020.

Further reactions:
- Succinate semialdehyde => Succinate. Succinate semialdehyde + NAD+ + H2O <=> Succinate + NADH + H+ (R00713, EC 1.2.1.16). Catalysed by succinate-semialdehyde dehydrogenase / glutarate-semialdehyde dehydrogenase: SPICUR_02485.
- Succinate semialdehyde => Succinate. Succinate semialdehyde + NADP+ + H2O <=> Succinate + NADPH + H+ (R00714, EC 1.2.1.16, 1.2.1.79). Catalysed by succinate-semialdehyde dehydrogenase / glutarate-semialdehyde dehydrogenase: SPICUR_02485.
- Nicotinate D-ribonucleotide <=> Nicotinate. Nicotinate D-ribonucleotide + Diphosphate + ADP + Orthophosphate <=> Nicotinate + 5-Phospho-alpha-D-ribose 1-diphosphate + ATP + H2O + H+ (R01724, EC 6.3.4.21). Catalysed by nicotinate phosphoribosyltransferase: SPICUR_03145.
- Nicotinate D-ribonucleotide => Nicotinate D-ribonucleoside. Nicotinate D-ribonucleotide + H2O <=> Nicotinate D-ribonucleoside + Orthophosphate (R03346, EC 3.1.3.5). Catalysed by 5'/3'-nucleotidase: SPICUR_04880.
- Nicotinate D-ribonucleoside <=> Nicotinate. Nicotinate D-ribonucleoside + Orthophosphate <=> Nicotinate + alpha-D-Ribose 1-phosphate + H+ (R02295, EC 2.4.2.1). Catalysed by purine-nucleoside phosphorylase: SPICUR_08120.
- Deamino-NAD+ => Nicotinate D-ribonucleotide. Deamino-NAD+ + H2O <=> AMP + Nicotinate D-ribonucleotide (R03004, EC 3.6.1.9). Catalysed by nucleoside triphosphate diphosphatase: SPICUR_04735.
- NAD+ => Nicotinamide D-ribonucleotide. NAD+ + H2O <=> AMP + Nicotinamide D-ribonucleotide (R00103, EC 3.6.1.9). Catalysed by nucleoside triphosphate diphosphatase: SPICUR_04735.
- Nicotinamide D-ribonucleotide <=> NAD+. ATP + Nicotinamide D-ribonucleotide <=> Diphosphate + NAD+ (R00137, EC 2.7.7.18). Catalysed by nicotinate-nucleotide adenylyltransferase: SPICUR_08055.
- NAD+ => NADP+. ATP + NAD+ <=> ADP + NADP+ (R00104, EC 2.7.1.23). Catalysed by NAD+ kinase: SPICUR_05070.
- NAD+ <=> NADP+. NADPH + NAD+ <=> NADP+ + NADH (R00112, EC 1.6.1.1). Catalysed by NAD(P) transhydrogenase: SPICUR_06635.
- NAD+ <=> NADP+. NADPH + NAD+ + H+ <=> NADP+ + NADH + H+ (R13176, EC 7.1.1.1). Catalysed by proton-translocating NAD(P)+ transhydrogenase subunit alpha: SPICUR_01335, SPICUR_01340; proton-translocating NAD(P)+ transhydrogenase subunit beta: SPICUR_01330.
- Nicotinamide D-ribonucleotide => Nicotinate D-ribonucleotide. Nicotinamide D-ribonucleotide + H2O <=> Nicotinate D-ribonucleotide + Ammonia (R02322, EC 3.5.1.42). Catalysed by nicotinamide-nucleotide amidase: SPICUR_04035.
- Nicotinamide D-ribonucleotide => Nicotinamide-beta-riboside. Nicotinamide D-ribonucleotide + H2O <=> Nicotinamide-beta-riboside + Orthophosphate (R02323, EC 3.1.3.5). Catalysed by 5'/3'-nucleotidase: SPICUR_04880.
- Nicotinamide-beta-riboside <=> Nicotinamide. Nicotinamide-beta-riboside + Orthophosphate <=> Nicotinamide + alpha-D-Ribose 1-phosphate (R02294, EC 2.4.2.1). Catalysed by purine-nucleoside phosphorylase: SPICUR_08120.

Name of this pathway: Nicotinate and nicotinamide metabolism - Spiribacter curvatus
KEGG pathway spiu00760
Class: Metabolism > Metabolism of cofactors and vitamins

Modules complete in this genome:
- NAD biosynthesis, aspartate => quinolinate => NAD (M00115)
